Organism: Bacteroides caccae ATCC 43185
Category: Metabolite Pathway / Metabolic
Propagated by homology from SMP0002107

Description
ADP-L-glycero-β-D-manno-heptose is a precursor for the inner core lipopolysaccharide (LPS), which is the outer membrane of Gram-negative bacteria. LPS is consisted of lipid A, a core oligosaccharide, and an O-specific polysaccharide (O antigen). This biosynthesis pathway starts with catalyzation of D-sedoheptulose 7-phosphate that produced from pentose phosphate pathway to form D-glycero-D-manno-heptose 7-phosphate by lysophospholipid acyltransferase. D-glycero-D-manno-heptose 7-phosphate later undergoes catalyze to form D-glycero-β-D-manno-heptose 1,7-bisphosphate by fused heptose 7-phosphate kinase (also known as heptose 1-phosphate adenyltransferase) that powered by ATP. D-glycero-β-D-manno-heptose 1,7-bisphosphate will go through hydrolysis by D,D-heptose 1,7-bisphosphate phosphatase to form D-glycero-β-D-manno-heptose 1-phosphate and a phosphate. D-glycero-β-D-manno-heptose 1-phosphate will form ADP-D-Glycero-D-manno-heptose and diphosphate, and eventually ADP-D-Glycero-D-manno-heptose will be biotransformed to ADP-L-glycero-β-D-manno-heptose as the end product of this pathway by ADP-L-glycero-D-mannoheptose-6-epimerase.

Compounds and other labels in the diagram
Adenosine diphosphate; Adenosine triphosphate; ADP-D-Glycero-D-manno-heptose; ADP-L-glycero-β-D-manno-heptose; D-glycero-D-manno-heptose 7-phosphate; D-glycero-β-D-manno-heptose 1,7-bisphosphate; D-glycero-β-D-manno-heptose 1-phosphate; D-Sedoheptulose 7-phosphate; diphosphate; Hydrogen Ion; Lipopolysaccharide; Phosphate; Water

Pathway: ADP-L-glycero-beta-D-manno-heptose Biosynthesis (SMP0486580, PW509801)